N-glycan degradation in Botryotinia narcissicola

Class: Glycan metabolism. Proteins placed by automatic annotation (unreviewed entries).

Other members. Genes: BOTNAR_0070g00150 (A0A4Z1IYX2)
